A KEGG organism pathway
Organism: Halomonas aestuarii (Prokaryotes > Bacteria > other Gammaproteobacteria > Halomonas)
Genes are placed on KEGG's reference pathway by orthology. The organism may not use every step.

Interactions and regulation (reference wiring, genes placed by orthology):
Orthophosphate is linked to BOX17_07670 [phoR] (relation type not given).
BOX17_07670 [phoR] activates BOX17_07665 [phoB] by phosphorylation.
Nitrate/Nitrite is linked to BOX17_06990 [narX] (relation type not given).
BOX17_06990 [narX] activates BOX17_06995 [narL]/BOX17_00310 [narL] by phosphorylation.
BOX17_06995 [narL]/BOX17_00310 [narL] induces expression of BOX17_06980 [narG], BOX17_06975 [narH], BOX17_06970 [narJ] and BOX17_06965 [narI].
BOX17_05615 [rstB] activates BOX17_05620 [rstA] by phosphorylation.
BOX17_10270 [csrA] induces expression of BOX17_01220 [barA].
BOX17_01220 [barA] activates sirA by phosphorylation.
BOX17_04175 [baeS] activates BOX17_04180 [baeR] by phosphorylation.
L-Noradrenaline/L-Adrenaline activates BOX17_06835 [qseC]/BOX17_03610 [qseC].
BOX17_06835 [qseC]/BOX17_03610 [qseC] activates BOX17_06830 [qseB]/BOX17_03615 [qseB] by phosphorylation.
BOX17_14205 [tctE] activates BOX17_14210 [tctD] by phosphorylation.
BOX17_14210 [tctD] induces expression of BOX17_14230 [tctA]/BOX17_06505 [tctA], BOX17_14225 [tctB]/BOX17_06510 [tctB] and BOX17_14220 [tctC]/BOX17_06515 [tctC].
Nitrogen is linked to BOX17_06535 [glnL] (relation type not given).
BOX17_06535 [glnL] activates BOX17_06530 [glnG] by phosphorylation.
BOX17_06530 [glnG] induces expression of BOX17_02035 [glnA] group (BOX17_02035 [glnA], BOX17_02080 [glnA], BOX17_02115 [glnA], BOX17_06550 [glnA]).
Succinate/(S)-Malate/L-Aspartate is linked to BOX17_06355 [dctB] (relation type not given).
BOX17_06355 [dctB] activates BOX17_06360 [dctD] by phosphorylation.
L-Noradrenaline/L-Adrenaline is linked to BOX17_06835 [qseC]/BOX17_03610 [qseC] (relation type not given).
BOX17_06835 [qseC]/BOX17_03610 [qseC] indirectly activates BOX17_10465 [glrK].
BOX17_10465 [glrK] activates the complex of BOX17_10475 [glrR] + BOX17_01920 [rpoN] by phosphorylation.
Oxygen is linked to BOX17_12360 [fixL] (relation type not given).
BOX17_15835 [regB] activates BOX17_15840 [regA] by phosphorylation.
BOX17_15840 [regA] induces expression of BOX17_05485 [CYC], BOX17_06750 [nifA], BOX17_01810 [UQCRFS1], BOX17_01805 [CYTB], BOX17_01800 [CYC1], BOX17_11165 [ccoN], BOX17_11160 [ccoO], BOX17_11155 [ccoQ], BOX17_11150 [ccoP], BOX17_00005 [cydA] and BOX17_16315 [cydB].

Genes:
BOX17_07670: phosphate regulon sensor histidine kinase PhoR [K07636; EC 2.7.13.3]
BOX17_07665: phosphate regulon transcriptional regulatory protein PhoB [K07657]
BOX17_07700: phosphate ABC transporter substrate-binding protein [K02040]
BOX17_13410: phosphate-binding protein [K02040]
BOX17_05615: two-component sensor histidine kinase [K07639; EC 2.7.13.3]
BOX17_05620: DNA-binding response regulator [K07661]
BOX17_01260: serine peptidase [K04771; EC 3.4.21.107]
BOX17_04175: two-component sensor histidine kinase [K07642; EC 2.7.13.3]
BOX17_04180: two-component system response regulator BaeR [K07664]
BOX17_06835: two-component sensor histidine kinase [K07645; EC 2.7.13.3]
BOX17_03610: two-component sensor histidine kinase [K07645; EC 2.7.13.3]
BOX17_06830: DNA-binding response regulator [K07666]
BOX17_03615: DNA-binding response regulator [K07666]
BOX17_14205: sensor histidine kinase [K07649; EC 2.7.13.3]
BOX17_14210: DNA-binding response regulator [K07774]
BOX17_14230: tripartite tricarboxylate transporter TctA [K07793]
BOX17_06505: tripartite tricarboxylate transporter TctA [K07793]
BOX17_14225: tricarboxylic transporter [K07794]
BOX17_06510: hypothetical protein [K07794]
BOX17_14220: C4-dicarboxylate ABC transporter substrate-binding protein [K07795]
BOX17_06515: C4-dicarboxylate ABC transporter substrate-binding protein [K07795]
BOX17_16010: cytochrome B [K02259; EC 1.17.99.9]
BOX17_07945: chromosomal replication initiation protein DnaA [K02313]
BOX17_06935: D-alanyl-D-alanine dipeptidase [K08641; EC 3.4.13.22]
BOX17_14560: D-alanyl-D-alanine dipeptidase [K08641; EC 3.4.13.22]
BOX17_09875: NAD-dependent malic enzyme [K00027; EC 1.1.1.38]
BOX17_06990: nitrate/nitrite sensor protein NarX [K07673; EC 2.7.13.3]
BOX17_06995: two-component system response regulator NarL [K07684]
BOX17_00310: helix-turn-helix transcriptional regulator [K07684]
BOX17_06980: nitrate reductase subunit alpha [K00370; EC 1.7.5.1, 1.7.99.-]
BOX17_06975: nitrate reductase subunit beta [K00371; EC 1.7.5.1, 1.7.99.-]
BOX17_06965: respiratory nitrate reductase subunit gamma [K00374; EC 1.7.5.1, 1.7.99.-]
BOX17_06970: nitrate reductase molybdenum cofactor assembly chaperone [K00373]
BOX17_01220: histidine kinase [K07678; EC 2.7.13.3]
sirA (BOX17_00475): two-component system response regulator UvrY [K07689]
BOX17_10270: carbon storage regulator [K03563]
BOX17_09930: [protein-PII] uridylyltransferase [K00990; EC 2.7.7.59]
BOX17_06535: PAS domain-containing sensor histidine kinase [K07708; EC 2.7.13.3]
BOX17_06530: nitrogen regulation protein NR(I) [K07712]
BOX17_02035: glutamine synthetase [K01915; EC 6.3.1.2]
BOX17_02080: glutamine synthetase [K01915; EC 6.3.1.2]
BOX17_02115: glutamine synthetase [K01915; EC 6.3.1.2]
BOX17_06550: type I glutamate--ammonia ligase [K01915; EC 6.3.1.2]
BOX17_06750: sigma-54-dependent Fis family transcriptional regulator [K02584]
BOX17_13285: acetate CoA-transferase [K01034; EC 2.8.3.8, 2.8.3.9]
BOX17_13280: acyl CoA:acetate/3-ketoacid CoA transferase subunit beta [K01035; EC 2.8.3.8, 2.8.3.9]
BOX17_06075: short-chain fatty acid transporter [K02106]
BOX17_13505: acetyl-CoA acetyltransferase [K00626; EC 2.3.1.9]
BOX17_08680: acetyl-CoA acetyltransferase [K00626; EC 2.3.1.9]
BOX17_13470: acetyl-CoA acetyltransferase [K00626; EC 2.3.1.9]
BOX17_06355: two-component sensor histidine kinase [K10125; EC 2.7.13.3]
BOX17_06360: DNA-binding response regulator [K10126]
BOX17_01920: RNA polymerase factor sigma-54 [K03092]
BOX17_10465: two-component sensor histidine kinase [K07711; EC 2.7.13.3]
BOX17_10475: two-component system response regulator GlrR [K07715]
BOX17_07525: c4-dicarboxylate-binding protein [K11688]
BOX17_07520: TRAP transporter small permease protein [K11689]
BOX17_07515: C4-dicarboxylate ABC transporter permease [K11690]
BOX17_13560: hypothetical protein [K11690]
BOX17_04920: C4-dicarboxylate ABC transporter [K11690]
BOX17_15085: C4-dicarboxylate ABC transporter permease [K11690]
BOX17_10840: permease [K11690]
BOX17_07325: C4-dicarboxylate ABC transporter permease [K11690]
BOX17_16235: C4-dicarboxylate ABC transporter permease [K11690]
BOX17_08310: C4-dicarboxylate ABC transporter permease [K11690]
BOX17_04325: C4-dicarboxylate ABC transporter [K11690]
BOX17_12360: PAS domain-containing sensor histidine kinase [K14986; EC 2.7.13.3]
BOX17_15835: two-component sensor histidine kinase [K15011; EC 2.7.13.3]
BOX17_15840: two-component system response regulator [K15012]
BOX17_01810: ubiquinol-cytochrome c reductase iron-sulfur subunit [K00411; EC 7.1.1.8]
BOX17_01805: cytochrome b [K00412]
BOX17_01800: cytochrome c1 [K00413]
BOX17_05485: hypothetical protein [K08738]
BOX17_11165: cytochrome-c oxidase, cbb3-type subunit I [K00404; EC 7.1.1.9]
BOX17_11160: cytochrome-c oxidase, cbb3-type subunit II [K00405]
BOX17_11155: cytochrome-c oxidase [K00407]
BOX17_11150: cytochrome-c oxidase, cbb3-type subunit III [K00406]
BOX17_00005: cytochrome ubiquinol oxidase subunit I [K00425; EC 7.1.1.7]
BOX17_16315: cytochrome d ubiquinol oxidase subunit II [K00426; EC 7.1.1.7]
BOX17_12460: type I secretion protein TolC [K12340]
BOX17_14680: polysaccharide export protein Wza [K01991]
BOX17_14810: polysaccharide export protein Wza [K01991]
BOX17_01600: phosphotyrosine protein phosphatase [K25307; EC 3.1.3.48]
BOX17_14685: phosphotyrosine protein phosphatase [K25307; EC 3.1.3.48]
BOX17_14695: tyrosine-protein kinase [K16692; EC 2.7.10.3]
BOX17_14815: hypothetical protein [K16692; EC 2.7.10.3]
BOX17_04250: hybrid sensor histidine kinase/response regulator [K20975; EC 2.7.13.3]

This pathway is Two-component system - Halomonas aestuarii.
KEGG pathway hsi02020
Class: Environmental Information Processing > Signal transduction
